Pentose phosphate pathway in Flavobacterium rivuli WB 3.3-2 = DSM 21788

Class: Carbohydrate degradation. Proteins placed by automatic annotation (unreviewed entries).

Sub-pathway: D-glyceraldehyde 3-phosphate and beta-D-fructose 6-phosphate from D-ribose 5-phosphate and D-xylulose 5-phosphate (non-oxidative stage)
Step 2 of 3: transaldolase (EC 2.2.1.2). Genes: tal (Q765_11610, A0A0A2M0S2), tal (Q765_15655, A0A0A2MAZ9)
  D-sedoheptulose 7-phosphate + D-glyceraldehyde 3-phosphate = D-erythrose 4-phosphate + beta-D-fructose 6-phosphate [RHEA:17053]
